# Polyketide sugar unit biosynthesis - Humidisolicoccus flavus
KEGG pathway hfa00523
Organism: Humidisolicoccus flavus (Prokaryotes > Bacteria > Actinomycetota > Humidisolicoccus)
The steps and any description are KEGG's general ones. This genome's genes are matched to them by orthology.
Class: Metabolism > Metabolism of terpenoids and polyketides

dTDP-L-Rha biosynthesis, Glc-1P => dTDP-L-Rha (module M00793, complete in this genome)
Step 1: D-Glucose 1-phosphate => dTDP-glucose. dTTP + D-Glucose 1-phosphate <=> Diphosphate + dTDP-glucose (R02328, EC 2.7.7.24). Catalysed by glucose-1-phosphate thymidylyltransferase: rfbA (U2H20_11195).
Step 2: dTDP-glucose => dTDP-4-oxo-6-deoxy-D-glucose. dTDP-glucose <=> dTDP-4-oxo-6-deoxy-D-glucose + H2O (R06513, EC 4.2.1.46). Catalysed by dTDP-glucose 4,6-dehydratase: rfbB (U2H20_11180).
Step 3: dTDP-4-oxo-6-deoxy-D-glucose <=> dTDP-4-dehydro-beta-L-rhamnose (R06514, EC 5.1.3.13). Catalysed by dTDP-4-dehydrorhamnose 3,5-epimerase: rfbC (U2H20_07185).
Step 4: dTDP-4-dehydro-beta-L-rhamnose => dTDP-L-rhamnose. dTDP-L-rhamnose + NADP+ <=> dTDP-4-dehydro-beta-L-rhamnose + NADPH + H+ (R02777, EC 1.1.1.133). Catalysed by dTDP-4-dehydrorhamnose reductase: rfbD (U2H20_11175).

Modules complete in this genome
  dTDP-L-Rha biosynthesis, Glc-1P => dTDP-L-Rha (M00793)
